L-lysine biosynthesis via DAP pathway in Methanobrevibacter smithii ATCC 35061

Class: Amino-acid biosynthesis. Proteins placed by automatic annotation (unreviewed entries).

Sub-pathway: (S)-tetrahydrodipicolinate from L-aspartate
Step 1 of 4: aspartate kinase (EC 2.7.2.4). Genes: Msm_0832 (A5ULF9)
  L-aspartate + ATP = 4-phospho-L-aspartate + ADP [RHEA:23776]
Step 2 of 4: aspartate-semialdehyde dehydrogenase (EC 1.2.1.11). Genes: asd (Msm_0829, A5ULF6)
  L-aspartate 4-semialdehyde + phosphate + NADP(+) = 4-phospho-L-aspartate + NADPH + H(+) [RHEA:24284]

Sub-pathway: DL-2,6-diaminopimelate from LL-2,6-diaminopimelate
Step 1 of 1: diaminopimelate epimerase (EC 5.1.1.7). Genes: dapF (Msm_1372, A5UMZ9)
  (2S,6S)-2,6-diaminopimelate = meso-2,6-diaminopimelate [RHEA:15393]

Sub-pathway: L-lysine from DL-2,6-diaminopimelate
Step 1 of 1: diaminopimelate decarboxylase (EC 4.1.1.20). Genes: lysA (Msm_1371, A5UMZ8)
  meso-2,6-diaminopimelate + H(+) = L-lysine + CO2 [RHEA:15101]
